MapMan bin: Protein biosynthesis > organelle machinery > mitochondrial ribosome > large ribosomal subunit proteome > component mtRPL16
Species: Miscanthus sinensis
Database: MapMan bin assignment (PLAZA 5.0)
Identifier: 17.7.1.1.15
Parent bin: Protein biosynthesis > organelle machinery > mitochondrial ribosome > large ribosomal subunit proteome

Genes assigned to this bin (1):
- Misin13G053600
